Organism: Mus musculus (translated from human by orthology)

Regulation collected from pathway and interaction resources:
1. Phosphorylation at Tyr35 by Abl2 [KEA, PhosphoSite, Sparser, dbPTM; PMID 16497976, 17570479, 32152405, 15886098, 15951569, 18083107, 19534553]; Abl1 [KEA, PhosphoSite, Sparser, dbPTM; PMID 16497976, 17570479, 32152405, 15886098, 15951569, 18083107, 19534553]
2. Phosphorylation at Ser280 by Prkd1 [PhosphoSite, RLIMS-P, SIGNOR; PMID 21209314]; Prkd2 [PhosphoSite]
3. Phosphorylation at Ser340 by Prkd1 [HPRD, PhosphoSite, RLIMS-P, SIGNOR, Sparser, dbPTM, phosphoELM; PMID 11784866, 12829240, 21209314, 21357900, 18669648]; Pkd1 [HPRD, KEA, PhosphoSite, REACH, Sparser, phosphoELM; PMID 11784866, 12829240]; Pdpk1 [KEA; PMID 11784866]

Target: Rin1
Identifier: Q921Q7
Protein name: Ras and Rab interactor 1